# DNA damage response > mismatch repair (MMR) > MLH1-PMS1 heterodimer > component PMS1

Organism: Marchantia polymorpha
Source: MapMan bin assignment (MapMan store resource 538)

Genes assigned to this bin (1):
- mapoly0103s0058

Identifier: 14.7.2.2
Parent bin: DNA damage response > mismatch repair (MMR) > MLH1-PMS1 heterodimer
